DNA replication in Halosimplex rubrum

Class: Genetic information processing. Proteins placed by automatic annotation (unreviewed entries).

Member: ribonucleoside-diphosphate reductase (EC 1.17.4.1). Genes: HZS55_07265 (A0A7D5P465)
  a 2'-deoxyribonucleoside 5'-diphosphate + [thioredoxin]-disulfide + H2O = a ribonucleoside 5'-diphosphate + [thioredoxin]-dithiol [RHEA:23252]
